Organism: Vibrio superstes NBRC 103154. Proteins placed by automatic annotation (unreviewed entries).

Sub-pathway: L-tryptophan from chorismate
Step 1 of 5: anthranilate synthase (EC 4.1.3.27). Genes: trpE (VSU01S_36920, A0A511QWU8)
  chorismate + L-glutamine = anthranilate + pyruvate + L-glutamate + H(+) [RHEA:21732]
Step 2 of 5: anthranilate phosphoribosyltransferase (EC 2.4.2.18). Genes: trpD (VSU01S_36940, A0A511QVQ5)
  N-(5-phospho-beta-D-ribosyl)anthranilate + diphosphate = 5-phospho-alpha-D-ribose 1-diphosphate + anthranilate [RHEA:11768]
Step 4 of 5: indole-3-glycerol-phosphate synthase (EC 4.1.1.48); phosphoribosylanthranilate isomerase (EC 5.3.1.24). Genes: trpCF (VSU01S_36950, A0A511QVQ6)
  1-(2-carboxyphenylamino)-1-deoxy-D-ribulose 5-phosphate + H(+) = (1S,2R)-1-C-(indol-3-yl)glycerol 3-phosphate + CO2 + H2O [RHEA:23476]
  N-(5-phospho-beta-D-ribosyl)anthranilate = 1-(2-carboxyphenylamino)-1-deoxy-D-ribulose 5-phosphate [RHEA:21540]
Step 5 of 5: tryptophan synthase (EC 4.2.1.20). Genes: trpB (VSU01S_36960, A0A511QVQ2), trpA (VSU01S_36970, A0A511QY38)
  (1S,2R)-1-C-(indol-3-yl)glycerol 3-phosphate + L-serine = D-glyceraldehyde 3-phosphate + L-tryptophan + H2O [RHEA:10532]

Pathway: L-tryptophan biosynthesis (amino-acid biosynthesis) in Vibrio superstes NBRC 103154.
